Organism: Sulfuriferula multivorans. Proteins placed by automatic annotation (unreviewed entries).

Other members. Genes: efp (SFMTTN_2890, A0A401JYS0)

Pathway: polypeptide chain elongation (protein biosynthesis) in Sulfuriferula multivorans.
